Lelliottia_amnigena_S47_bc47_testmultiplegenomes (TheMEMOLab/SalmonMicrobialGenomeAtlas_SMGA): Fatty acid biosynthesis
Organism: Lelliottia amnigena
35 reactions and 17 genes.
The model file names no subsystems; reactions are grouped by the subsystem or pathway that their identifiers have in BiGG, VMH, KEGG or MetaCyc, so a group may be only a fragment of its pathway.

1. Acetyl CoA carbon dioxide ligase ADP forming (R_rxn00533), EC 6.4.1.2
   ATP + Bicarbonate + Acetyl-CoA => H+ + ADP + Phosphate + Malonyl CoA  (cytosol)
   Genes: Lelliottia_amnigena_S47_bc47__testmultiplegenomes.RAST.CDS.3001 or Lelliottia_amnigena_S47_bc47__testmultiplegenomes.RAST.CDS.281

2. Malonyl CoA acyl carrier protein S malonyltransferase (R_rxn05465), EC 2.3.1.39, 2.3.1.85, 2.3.1.86
   H+ + Malonyl CoA + ACP <=> CoA + Malonyl-[acyl-carrier protein]  (cytosol)
   Genes: Lelliottia_amnigena_S47_bc47__testmultiplegenomes.RAST.CDS.2073 or (Lelliottia_amnigena_S47_bc47__testmultiplegenomes.RAST.CDS.4357 or Lelliottia_amnigena_S47_bc47__testmultiplegenomes.RAST.CDS.4356 or Lelliottia_amnigena_S47_bc47__testmultiplegenomes.RAST.CDS.2075)

3. Octanoyl acyl carrier protein malonyl acyl carrier protein C acyltransferase decarboxylating (R_rxn05343), EC 2.3.1.179, 2.3.1.180, 2.3.1.41
   Octanoyl-ACP (n-C8:0ACP) + Malonyl-[acyl-carrier protein] => CO2 + 3 Oxodecanoyl acyl carrier protein + ACP  (cytosol)
   Genes: Lelliottia_amnigena_S47_bc47__testmultiplegenomes.RAST.CDS.275 or (Lelliottia_amnigena_S47_bc47__testmultiplegenomes.RAST.CDS.2071 or Lelliottia_amnigena_S47_bc47__testmultiplegenomes.RAST.CDS.2072)

4. 3R 3 Hydroxydecanoyl acyl carrier protein NADP plus oxidoreductase (R_rxn05338), EC 1.1.1.100, 2.3.1.85, 2.3.1.86
   NADP+ + 3R 3 Hydroxydecanoyl acyl carrier protein <=> H+ + NADPH + 3 Oxodecanoyl acyl carrier protein  (cytosol)
   Genes: Lelliottia_amnigena_S47_bc47__testmultiplegenomes.RAST.CDS.2074 or Lelliottia_amnigena_S47_bc47__testmultiplegenomes.RAST.CDS.498

5. acetyl CoA acyl carrier protein S acetyltransferase (R_rxn05349), EC 2.3.1.179, 2.3.1.180, 2.3.1.38
   Acetyl-CoA + ACP <=> CoA + Acetyl-ACP  (cytosol)
   Genes: Lelliottia_amnigena_S47_bc47__testmultiplegenomes.RAST.CDS.2073

6. Acyl acyl carrier protein malonyl acyl carrier protein C acyltransferase decarboxylating (R_rxn05347), EC 2.3.1.179, 2.3.1.180, 2.3.1.41
   Malonyl-[acyl-carrier protein] + Acetyl-ACP => CO2 + Acetoacetyl-ACP + ACP  (cytosol)
   Genes: Lelliottia_amnigena_S47_bc47__testmultiplegenomes.RAST.CDS.275 or (Lelliottia_amnigena_S47_bc47__testmultiplegenomes.RAST.CDS.2071 or Lelliottia_amnigena_S47_bc47__testmultiplegenomes.RAST.CDS.2072)

7. Acyl carrier protein acetyltransferase (R_rxn05458)
   H+ + CoA + Palmitoyl-ACP (n-C16:0ACP) <=> Palmitoyl-CoA (n-C16:0CoA) + ACP  (cytosol)
   Genes: Lelliottia_amnigena_S47_bc47__testmultiplegenomes.RAST.CDS.2075 or Lelliottia_amnigena_S47_bc47__testmultiplegenomes.RAST.CDS.4357 or Lelliottia_amnigena_S47_bc47__testmultiplegenomes.RAST.CDS.4356

8. 3R 3 Hydroxybutanoyl acyl carrier protein NADP plus oxidoreductase (R_rxn05339), EC 1.1.1.100, 2.3.1.85, 2.3.1.86
   NADP+ + 3R 3 Hydroxybutanoyl acyl carrier protein <=> NADPH + Acetoacetyl-ACP  (cytosol)
   Genes: Lelliottia_amnigena_S47_bc47__testmultiplegenomes.RAST.CDS.2074 or Lelliottia_amnigena_S47_bc47__testmultiplegenomes.RAST.CDS.498

9. Tetradecanoyl acyl carrier protein malonyl acyl carrier protein C acyltransferase decarboxylating (R_rxn05344), EC 2.3.1.179, 2.3.1.180, 2.3.1.41
   Myristoyl-ACP (n-C14:0ACP) + Malonyl-[acyl-carrier protein] => CO2 + 3 Oxohexadecanoyl acp + ACP  (cytosol)
   Genes: Lelliottia_amnigena_S47_bc47__testmultiplegenomes.RAST.CDS.275 or (Lelliottia_amnigena_S47_bc47__testmultiplegenomes.RAST.CDS.2071 or Lelliottia_amnigena_S47_bc47__testmultiplegenomes.RAST.CDS.2072)

10. 3R 3 Hydroxypalmitoyl acyl carrier protein NADP plus oxidoreductase (R_rxn05336), EC 1.1.1.100, 2.3.1.85, 2.3.1.86
   NADP+ + 3R 3 Hydroxypalmitoyl acyl carrier protein <=> NADPH + 3 Oxohexadecanoyl acp  (cytosol)
   Genes: Lelliottia_amnigena_S47_bc47__testmultiplegenomes.RAST.CDS.2074 or Lelliottia_amnigena_S47_bc47__testmultiplegenomes.RAST.CDS.498

11. dodecanoyl acyl carrier protein malonyl acyl carrier protein C acyltransferase decarboxylating (R_rxn05345), EC 2.3.1.179, 2.3.1.180, 2.3.1.41
   Dodecanoyl-ACP (n-C12:0ACP) + Malonyl-[acyl-carrier protein] => CO2 + 3 Oxotetradecanoyl acyl carrier protein + ACP  (cytosol)
   Genes: Lelliottia_amnigena_S47_bc47__testmultiplegenomes.RAST.CDS.275 or (Lelliottia_amnigena_S47_bc47__testmultiplegenomes.RAST.CDS.2072 or Lelliottia_amnigena_S47_bc47__testmultiplegenomes.RAST.CDS.2071)

12. 3R 3 Hydroxytetradecanoyl acyl carrier protein NADP plus oxidoreductase (R_rxn05342), EC 1.1.1.100, 2.3.1.85, 2.3.1.86
   NADP+ + (R)-3-Hydroxytetradecanoyl-[acyl-carrier protein] <=> NADPH + 3 Oxotetradecanoyl acyl carrier protein  (cytosol)
   Genes: Lelliottia_amnigena_S47_bc47__testmultiplegenomes.RAST.CDS.2074 or Lelliottia_amnigena_S47_bc47__testmultiplegenomes.RAST.CDS.498

13. butyryl acyl carrier protein malonyl acyl carrier protein C acyltransferase decarboxylating (R_rxn05346), EC 2.3.1.179, 2.3.1.180, 2.3.1.41
   Butyryl-ACP (n-C4:0ACP) + Malonyl-[acyl-carrier protein] => CO2 + 3 Oxohexanoyl acyl carrier protein + ACP  (cytosol)
   Genes: Lelliottia_amnigena_S47_bc47__testmultiplegenomes.RAST.CDS.275 or (Lelliottia_amnigena_S47_bc47__testmultiplegenomes.RAST.CDS.2071 or Lelliottia_amnigena_S47_bc47__testmultiplegenomes.RAST.CDS.2072)

14. 3R 3 Hydroxyhexanoyl acyl carrier protein NADP plus oxidoreductase (R_rxn05337), EC 1.1.1.100, 2.3.1.85, 2.3.1.86
   NADP+ + 3 Hydroxyhexanoyl acp <=> NADPH + 3 Oxohexanoyl acyl carrier protein  (cytosol)
   Genes: Lelliottia_amnigena_S47_bc47__testmultiplegenomes.RAST.CDS.2074 or Lelliottia_amnigena_S47_bc47__testmultiplegenomes.RAST.CDS.498

15. Decanoyl acyl carrier protein malonyl acyl carrier protein C acyltransferase decarboxylating (R_rxn05348), EC 2.3.1.179, 2.3.1.180, 2.3.1.41
   Decanoyl-ACP (n-C10:0ACP) + Malonyl-[acyl-carrier protein] => CO2 + 3 Oxododecanoyl acyl carrier protein + ACP  (cytosol)
   Genes: Lelliottia_amnigena_S47_bc47__testmultiplegenomes.RAST.CDS.275 or (Lelliottia_amnigena_S47_bc47__testmultiplegenomes.RAST.CDS.2072 or Lelliottia_amnigena_S47_bc47__testmultiplegenomes.RAST.CDS.2071)

16. 3R 3 Hydroxydodecanoyl acyl carrier protein NADP plus oxidoreductase (R_rxn05340), EC 1.1.1.100, 2.3.1.85, 2.3.1.86
   NADP+ + 3 Hydroxydodecanoyl acyl carrier protein <=> NADPH + 3 Oxododecanoyl acyl carrier protein  (cytosol)
   Genes: Lelliottia_amnigena_S47_bc47__testmultiplegenomes.RAST.CDS.2074 or Lelliottia_amnigena_S47_bc47__testmultiplegenomes.RAST.CDS.498

17. hexanoyl acyl carrier protein malonyl acyl carrier protein C acyltransferase decarboxylating (R_rxn05350), EC 2.3.1.179, 2.3.1.180, 2.3.1.41
   H+ + Hexanoyl-ACP (n-C6:0ACP) + Malonyl-[acyl-carrier protein] => CO2 + 3 Oxooctanoyl acyl carrier protein + ACP  (cytosol)
   Genes: Lelliottia_amnigena_S47_bc47__testmultiplegenomes.RAST.CDS.275 or (Lelliottia_amnigena_S47_bc47__testmultiplegenomes.RAST.CDS.2071 or Lelliottia_amnigena_S47_bc47__testmultiplegenomes.RAST.CDS.2072)

18. 3R 3 Hydroxyoctanoyl acyl carrier protein NADP plus oxidoreductase (R_rxn05341), EC 1.1.1.100, 2.3.1.85, 2.3.1.86
   NADP+ + 3 Hydroxyoctanoyl acyl carrier protein <=> H+ + NADPH + 3 Oxooctanoyl acyl carrier protein  (cytosol)
   Genes: Lelliottia_amnigena_S47_bc47__testmultiplegenomes.RAST.CDS.2074 or Lelliottia_amnigena_S47_bc47__testmultiplegenomes.RAST.CDS.498

19. FabH (R_rxn08766), EC 2.3.1.180
   Acetyl-CoA + Malonyl-[acyl-carrier protein] => CO2 + CoA + Acetoacetyl-ACP  (cytosol)
   Genes: Lelliottia_amnigena_S47_bc47__testmultiplegenomes.RAST.CDS.2076

20. Palmitate CoA ligase AMP forming (R_rxn00947), EC 6.2.1.3
   ATP + CoA + Hexadecanoate (n-C16:0) => H+ + Diphosphate + AMP + Palmitoyl-CoA (n-C16:0CoA)  (cytosol)
   Genes: Lelliottia_amnigena_S47_bc47__testmultiplegenomes.RAST.CDS.909 or Lelliottia_amnigena_S47_bc47__testmultiplegenomes.RAST.CDS.1757

21. 3R 3 Hydroxybutanoyl acyl carrier protein hydro lyase (R_rxn05329), EC 4.2.1.58
   3R 3 Hydroxybutanoyl acyl carrier protein <=> H2O + But-2-enoyl-[acyl-carrier protein]  (cytosol)
   Genes: Lelliottia_amnigena_S47_bc47__testmultiplegenomes.RAST.CDS.3006 or Lelliottia_amnigena_S47_bc47__testmultiplegenomes.RAST.CDS.2234

22. Butyryl acyl carrier protein malonyl CoA C acyltransferasedecarboxylating oxoacyl and enoyl reducing (R_rxn05322), EC 1.3.1.9, 2.3.1.86
   2 H+ + NADH + But-2-enoyl-[acyl-carrier protein] => NAD+ + Butyryl-ACP (n-C4:0ACP)  (cytosol)
   Genes: Lelliottia_amnigena_S47_bc47__testmultiplegenomes.RAST.CDS.1137

23. 3R 3 Hydroxybutanoyl acyl carrier protein hydro lyase (R_rxn05330), EC 2.3.1.85, 2.3.1.86, 4.2.1.58
   3 Hydroxyhexanoyl acp <=> H2O + Trans Hex 2 enoyl acp  (cytosol)
   Genes: Lelliottia_amnigena_S47_bc47__testmultiplegenomes.RAST.CDS.3006 or Lelliottia_amnigena_S47_bc47__testmultiplegenomes.RAST.CDS.2234

24. Hexanoyl acyl carrier protein malonyl CoA C acyltransferasedecarboxylating oxoacyl and enoyl reducing (R_rxn05326), EC 1.3.1.9, 2.3.1.86
   H+ + NADH + Trans Hex 2 enoyl acp => NAD+ + Hexanoyl-ACP (n-C6:0ACP)  (cytosol)
   Genes: Lelliottia_amnigena_S47_bc47__testmultiplegenomes.RAST.CDS.1137

25. 3R 3 Hydroxybutanoyl acyl carrier protein hydro lyase (R_rxn05331), EC 2.3.1.85, 2.3.1.86, 4.2.1.58
   3 Hydroxydodecanoyl acyl carrier protein <=> H2O + Trans Dodec 2 enoyl acyl carrier protein  (cytosol)
   Genes: Lelliottia_amnigena_S47_bc47__testmultiplegenomes.RAST.CDS.3006 or Lelliottia_amnigena_S47_bc47__testmultiplegenomes.RAST.CDS.2234

26. Dodecanoyl acyl carrier protein malonyl CoA C acyltransferasedecarboxylating oxoacyl and enoyl reducing (R_rxn05324), EC 1.3.1.9, 2.3.1.86
   2 H+ + NADH + Trans Dodec 2 enoyl acyl carrier protein => NAD+ + Dodecanoyl-ACP (n-C12:0ACP)  (cytosol)
   Genes: Lelliottia_amnigena_S47_bc47__testmultiplegenomes.RAST.CDS.1137

27. 3R 3 Hydroxypalmitoyl acyl carrier protein hydro lyase (R_rxn05332), EC 2.3.1.85, 2.3.1.86, 4.2.1.61
   3R 3 Hydroxypalmitoyl acyl carrier protein <=> H2O + Trans-Hexadec-2-enoyl-[acyl-carrier protein]  (cytosol)
   Genes: Lelliottia_amnigena_S47_bc47__testmultiplegenomes.RAST.CDS.3006 or Lelliottia_amnigena_S47_bc47__testmultiplegenomes.RAST.CDS.2234

28. Hexadecanoyl acyl carrier protein malonyl CoA C acyltransferasedecarboxylating oxoacyl and enoyl reducing (R_rxn05328), EC 1.3.1.9, 2.3.1.86
   H+ + NADH + Trans-Hexadec-2-enoyl-[acyl-carrier protein] => NAD+ + Palmitoyl-ACP (n-C16:0ACP)  (cytosol)
   Genes: Lelliottia_amnigena_S47_bc47__testmultiplegenomes.RAST.CDS.1137

29. 3R 3 Hydroxybutanoyl acyl carrier protein hydro lyase (R_rxn05333), EC 2.3.1.85, 2.3.1.86, 4.2.1.58
   3R 3 Hydroxydecanoyl acyl carrier protein <=> H2O + H+ + Trans Dec 2 enoyl acyl carrier protein  (cytosol)
   Genes: Lelliottia_amnigena_S47_bc47__testmultiplegenomes.RAST.CDS.2234

30. Decanoyl acyl carrier protein malonyl CoA C acyltransferasedecarboxylating oxoacyl and enoyl reducing (R_rxn05327), EC 1.3.1.9, 2.3.1.86
   2 H+ + NADH + Trans Dec 2 enoyl acyl carrier protein => NAD+ + Decanoyl-ACP (n-C10:0ACP)  (cytosol)
   Genes: Lelliottia_amnigena_S47_bc47__testmultiplegenomes.RAST.CDS.1137

31. decenoyl acyl carrier protein delta2 trans delta3 cis isomerase (R_rxn07455), EC 5.3.3.14
   Trans Dec 2 enoyl acyl carrier protein <=> cis-3-Decenoyl-[acyl-carrier protein]  (cytosol)
   Genes: Lelliottia_amnigena_S47_bc47__testmultiplegenomes.RAST.CDS.2234 or Lelliottia_amnigena_S47_bc47__testmultiplegenomes.RAST.CDS.2234

32. 3R 3 Hydroxybutanoyl acyl carrier protein hydro lyase (R_rxn05334), EC 2.3.1.85, 2.3.1.86, 4.2.1.58
   3 Hydroxyoctanoyl acyl carrier protein <=> H2O + Trans Oct 2 enoyl acp  (cytosol)
   Genes: Lelliottia_amnigena_S47_bc47__testmultiplegenomes.RAST.CDS.3006 or Lelliottia_amnigena_S47_bc47__testmultiplegenomes.RAST.CDS.2234

33. Octanoyl acyl carrier protein malonyl CoA C acyltransferasedecarboxylating oxoacyl and enoyl reducing (R_rxn05325), EC 1.3.1.9, 2.3.1.86
   H+ + NADH + Trans Oct 2 enoyl acp => NAD+ + Octanoyl-ACP (n-C8:0ACP)  (cytosol)
   Genes: Lelliottia_amnigena_S47_bc47__testmultiplegenomes.RAST.CDS.1137

34. 3R 3 Hydroxypalmitoyl acyl carrier protein hydro lyase (R_rxn05335), EC 2.3.1.85, 2.3.1.86, 4.2.1.59
   (R)-3-Hydroxytetradecanoyl-[acyl-carrier protein] <=> H2O + Trans-Tetradec-2-enoyl-[acyl-carrier protein]  (cytosol)
   Genes: Lelliottia_amnigena_S47_bc47__testmultiplegenomes.RAST.CDS.2234

35. Tetradecanoyl acyl carrier protein malonyl CoA C acyltransferasedecarboxylating oxoacyl and enoyl reducing (R_rxn05323), EC 1.3.1.9, 2.3.1.86
   2 H+ + NADH + Trans-Tetradec-2-enoyl-[acyl-carrier protein] => NAD+ + Myristoyl-ACP (n-C14:0ACP)  (cytosol)
   Genes: Lelliottia_amnigena_S47_bc47__testmultiplegenomes.RAST.CDS.1137

Genes: Lelliottia_amnigena_S47_bc47__testmultiplegenomes.RAST.CDS.3001, Lelliottia_amnigena_S47_bc47__testmultiplegenomes.RAST.CDS.281, Lelliottia_amnigena_S47_bc47__testmultiplegenomes.RAST.CDS.909, Lelliottia_amnigena_S47_bc47__testmultiplegenomes.RAST.CDS.1757, Lelliottia_amnigena_S47_bc47__testmultiplegenomes.RAST.CDS.1137, Lelliottia_amnigena_S47_bc47__testmultiplegenomes.RAST.CDS.3006, Lelliottia_amnigena_S47_bc47__testmultiplegenomes.RAST.CDS.2234, Lelliottia_amnigena_S47_bc47__testmultiplegenomes.RAST.CDS.2074, Lelliottia_amnigena_S47_bc47__testmultiplegenomes.RAST.CDS.498, Lelliottia_amnigena_S47_bc47__testmultiplegenomes.RAST.CDS.275, Lelliottia_amnigena_S47_bc47__testmultiplegenomes.RAST.CDS.2071, Lelliottia_amnigena_S47_bc47__testmultiplegenomes.RAST.CDS.2072, Lelliottia_amnigena_S47_bc47__testmultiplegenomes.RAST.CDS.2073, Lelliottia_amnigena_S47_bc47__testmultiplegenomes.RAST.CDS.2075, Lelliottia_amnigena_S47_bc47__testmultiplegenomes.RAST.CDS.4357, Lelliottia_amnigena_S47_bc47__testmultiplegenomes.RAST.CDS.4356, Lelliottia_amnigena_S47_bc47__testmultiplegenomes.RAST.CDS.2076